ecModel_batch_curated (Yeast-Species-GEMs, ec_Lachancea_thermotolerans_GEM): RNA degradation
Organism: Lachancea thermotolerans
4 reactions and 6 genes.

reaction | equation | compartment | EC | gene rule | PMID
r_0886No1: phosphofructokinase (No1) | ATP + D-fructose 6-phosphate + 7.7809e-07 prot_C5DBW5 => ADP + D-fructose 1,6-bisphosphate + H+ | cytoplasm | - | PFK1 [C5DBW5_LACTC] | -
r_0887No1: phosphofructokinase (s7p) (No1) | ATP + sedoheptulose 7-phosphate + 7.7809e-07 prot_C5DBW5 => ADP + H+ + sedoheptulose 1,7-bisphosphate | cytoplasm | - | PFK1 [C5DBW5_LACTC] | -
r_0366: enolase | 2-phospho-D-glyceric acid => H2O + phosphoenolpyruvate | cytoplasm | 4.2.1.11 | ERR2 [C5DD60_LACTC] or ENO1 [YGR254W] or ENO2 [YHR174W] or ERR3 [YMR323W] or ERR1 [YOR393W] | -
r_0366_REV: enolase (reversible) | H2O + phosphoenolpyruvate => 2-phospho-D-glyceric acid | cytoplasm | 4.2.1.11 | ERR2 [C5DD60_LACTC] or ENO1 [YGR254W] or ENO2 [YHR174W] or ERR3 [YMR323W] or ERR1 [YOR393W] | -

Genes: ERR2, ENO1, ENO2, ERR3, ERR1, PFK1